Aminobenzoate degradation - Nitrincola iocasae
KEGG pathway nik00627
Organism: Nitrincola iocasae (Prokaryotes > Bacteria > other Gammaproteobacteria > Nitrincola)
The steps and any description are KEGG's general ones. This genome's genes are matched to them by orthology.
Class: Metabolism > Xenobiotics biodegradation and metabolism

Reactions
Benzoyl phosphate => Benzoate. Benzoyl phosphate + H2O <=> Benzoate + Orthophosphate (R01421, EC 3.6.1.7). Catalysed by acylphosphatase: F5I99_08195.
Phenol => 4-Hydroxybenzoate. 4-Hydroxybenzoate <=> Phenol + CO2 (R01238, EC 4.1.1.61). Catalysed by flavin prenyltransferase: F5I99_03235.
3-Hydroxy-5-oxohexanoate => 3-Hydroxy-5-oxohexanoyl-CoA. 3-Hydroxy-5-oxohexanoate + Acetyl-CoA <=> 3-Hydroxy-5-oxohexanoyl-CoA + Acetate (R07832, EC 2.8.3.8). Catalysed by acetate CoA/acetoacetate CoA-transferase alpha subunit: F5I99_12580; acetate CoA/acetoacetate CoA-transferase beta subunit: F5I99_12575.
